Pathway: Cysteine and methionine metabolism - Singulisphaera photorubra
KEGG pathway sing00270
Organism: Singulisphaera photorubra (Prokaryotes > Bacteria > Planctomycetota > Singulisphaera)
Genes are placed on KEGG's reference pathway by orthology. The organism may not use every step.
Only part of this genome's gene assignments is listed here.
Class: Metabolism > Amino acid metabolism

Methionine degradation (module M00035, partly present)
(1) L-Methionine => S-Adenosyl-L-methionine. Orthophosphate + Diphosphate + S-Adenosyl-L-methionine <=> ATP + L-Methionine + H2O (R00177, EC 2.5.1.6). Catalysed by S-adenosylmethionine synthetase: metK (V5E97_02770).
(2) S-Adenosyl-L-methionine => S-Adenosyl-L-homocysteine. Reaction R04858.
(3) S-Adenosyl-L-homocysteine => L-Homocysteine. S-Adenosyl-L-homocysteine + H2O <=> Adenosine + L-Homocysteine (R00192, EC 3.13.2.1). Catalysed by adenosylhomocysteinase: ahcY (V5E97_27515), ahcY (V5E97_36175).
(4) L-Serine + L-Homocysteine => L-Cystathionine. Reaction R01290.

Further reactions
* S-Methyl-5-thio-D-ribose 1-phosphate <=> S-Methyl-5-thio-D-ribulose 1-phosphate (R04420, EC 5.3.1.23). Catalysed by methylthioribose-1-phosphate isomerase: mtnA (V5E97_13265).
* L-Aspartate => 4-Phospho-L-aspartate. ATP + L-Aspartate <=> ADP + 4-Phospho-L-aspartate (R00480, EC 2.7.2.4). Catalysed by aspartate kinase: V5E97_17500.
* L-Homocysteine => L-Methionine. 5-Methyltetrahydrofolate + L-Homocysteine <=> Tetrahydrofolate + L-Methionine (R00946, EC 2.1.1.13). Catalysed by 5-methyltetrahydrofolate--homocysteine methyltransferase: metH (V5E97_32590).
* O-Acetyl-L-serine + Hydrogen sulfide => L-Cysteine. O-Acetyl-L-serine + Hydrogen sulfide <=> L-Cysteine + Acetate (R00897, EC 2.5.1.47). Catalysed by cysteine synthase: cysK (V5E97_32870).
* O-Phospho-L-serine => L-Cysteine. O-Phospho-L-serine + Hydrogen sulfide <=> L-Cysteine + Orthophosphate (R07274, EC 2.5.1.47). Catalysed by cysteine synthase: cysK.

Modules complete in this genome
* Cysteine biosynthesis, serine => cysteine (M00021)
